Organism: Spirodela polyrhiza
Source: MapMan bin assignment (MapMan store resource 545)

Genes assigned to this bin (1):
- spipo0g0015200

MapMan bin: Carbohydrate metabolism > starch metabolism > degradation > sugar translocation > maltose transporter (MEX)
Identifier: 3.2.3.4.1
Parent bin: Carbohydrate metabolism > starch metabolism > degradation > sugar translocation
